Peroxisome - Sphingomonas naphthae
KEGG pathway snap04146
Organism: Sphingomonas naphthae (Prokaryotes > Bacteria > Alphaproteobacteria > Sphingomonas)
Derived from the reference map by orthology, which does not show that the pathway is active here.
Class: Cellular Processes > Transport and catabolism

[Genes]
* PQ455_00005: AMP-dependent synthetase/ligase [K01897; EC 6.2.1.3]
* PQ455_08880: long-chain fatty acid--CoA ligase [K01897; EC 6.2.1.3]
* nudC (PQ455_05060): NAD(+) diphosphatase [K03426; EC 3.6.1.22]
* PQ455_07670: NADP-dependent isocitrate dehydrogenase [K00031; EC 1.1.1.42]
* PQ455_04280: catalase [K03781; EC 1.11.1.6]
* PQ455_13315: catalase [K03781; EC 1.11.1.6]
* PQ455_14605: superoxide dismutase family protein [K04565; EC 1.15.1.1]
* PQ455_11750: superoxide dismutase [K04564; EC 1.15.1.1]
